Response to salinity

Organism: Marchantia polymorpha
Source: Plant Reactome R-MPO-9638808

Inferred computationally, by protein orthology, from the curated rice pathway; names of forms and residue numbers follow that pathway's proteins.

Part of: Responses to stimuli: abiotic stimuli and stresses
Child pathways:
- Abscisic acid (ABA) mediated signaling
- TF network involved in salinity response

Genes (sub-pathways included) (12): Mp1g24460, Mp2g07720, Mp4g11110, Mp5g03310, Mp5g08860, Mp6g02590, Mp6g02620, Mp6g04030, Mp6g04050, Mp7g10130, MpUg00130, MpVg00730